Organism: Micromonas commoda
Source: MapMan bin assignment (PLAZA 5.0)

Genes assigned to this bin (1):
- MCO06G036

MapMan bin: Protein biosynthesis > ribosome biogenesis > rRNA biosynthesis > ITS1 rRNA removal > pre-rRNA cleavage factor (SLX9)
Identifier: 17.1.1.8.2
Parent bin: Protein biosynthesis > ribosome biogenesis > rRNA biosynthesis > ITS1 rRNA removal
